L-methionine biosynthesis via de novo pathway in Pseudoramibacter porci

Class: Amino-acid biosynthesis. Proteins placed by automatic annotation (unreviewed entries).

Sub-pathway: L-homoserine from L-aspartate
Step 1 of 3: aspartate kinase (EC 2.7.2.4). Genes: FYJ52_01850 (A0A7X2NEJ9), FYJ52_00920 (A0A7X2T9N1)
  L-aspartate + ATP = 4-phospho-L-aspartate + ADP [RHEA:23776]
Step 2 of 3: aspartate-semialdehyde dehydrogenase (EC 1.2.1.11). Genes: asd (FYJ52_01865, A0A7X2NEL8)
  L-aspartate 4-semialdehyde + phosphate + NADP(+) = 4-phospho-L-aspartate + NADPH + H(+) [RHEA:24284]
Step 3 of 3: homoserine dehydrogenase (EC 1.1.1.3). Genes: FYJ52_00915 (A0A7X2T942)
  L-homoserine + NADP(+) = L-aspartate 4-semialdehyde + NADPH + H(+) [RHEA:15761]

Sub-pathway: L-methionine from L-homocysteine (MetH route)
Step 1 of 1: methionine synthase (EC 2.1.1.13). Genes: FYJ52_07575 (A0A7X2NH12)
  (6S)-5-methyl-5,6,7,8-tetrahydrofolate + L-homocysteine = (6S)-5,6,7,8-tetrahydrofolate + L-methionine [RHEA:11172]

Sub-pathway: O-acetyl-L-homoserine from L-homoserine
Step 1 of 1: homoserine O-acetyltransferase (EC 2.3.1.31). Genes: metA (FYJ52_06220, A0A7X2TAE3)
  L-homoserine + acetyl-CoA = O-acetyl-L-homoserine + CoA [RHEA:13701]
